Tartrate degradation in Phyllobacterium phragmitis

Class: Carbohydrate acid metabolism. Proteins placed by automatic annotation (unreviewed entries).

Sub-pathway: 2-hydroxy-3-oxosuccinate from L-tartrate
Step 1 of 1: tartrate dehydrogenase (EC 1.1.1.93); tartrate decarboxylase (EC 4.1.1.73); D-malate dehydrogenase (decarboxylating) (EC 1.1.1.83). Genes: C5748_10070 (A0A2S9IT95)
  (2R,3R)-tartrate + NAD(+) = 2-hydroxy-3-oxosuccinate + NADH + H(+) [RHEA:15209]
  (2R,3R)-tartrate + H(+) = (R)-glycerate + CO2 [RHEA:13317]
  tartrate + NAD(+) = 2-hydroxy-3-oxosuccinate + NADH + H(+) [RHEA:18853]
  (R)-malate + NAD(+) = pyruvate + CO2 + NADH [RHEA:18365]
  (2R,3S)-tartrate + NAD(+) = 2-hydroxy-3-oxosuccinate + NADH + H(+) [RHEA:16457]
Step 1 of 1: tartrate dehydrogenase (EC 1.1.1.93); tartrate decarboxylase (EC 4.1.1.73); D-malate dehydrogenase (decarboxylating) (EC 1.1.1.83). Genes: C5748_25045 (A0A2S9IJW7)
  (2R,3S)-tartrate + NAD(+) = 2-hydroxy-3-oxosuccinate + NADH + H(+) [RHEA:16457]
  (2R,3R)-tartrate + H(+) = (R)-glycerate + CO2 [RHEA:13317]
  (2R,3R)-tartrate + NAD(+) = 2-hydroxy-3-oxosuccinate + NADH + H(+) [RHEA:15209]
  tartrate + NAD(+) = 2-hydroxy-3-oxosuccinate + NADH + H(+) [RHEA:18853]
  (R)-malate + NAD(+) = pyruvate + CO2 + NADH [RHEA:18365]
Step 1 of 1: D-malate dehydrogenase (decarboxylating) (EC 1.1.1.83); tartrate dehydrogenase (EC 1.1.1.93); tartrate decarboxylase (EC 4.1.1.73). Genes: C5748_13265 (A0A2S9IRK5)
  (R)-malate + NAD(+) = pyruvate + CO2 + NADH [RHEA:18365]
  (2R,3R)-tartrate + NAD(+) = 2-hydroxy-3-oxosuccinate + NADH + H(+) [RHEA:15209]
  (2R,3R)-tartrate + H(+) = (R)-glycerate + CO2 [RHEA:13317]
  tartrate + NAD(+) = 2-hydroxy-3-oxosuccinate + NADH + H(+) [RHEA:18853]
  (2R,3S)-tartrate + NAD(+) = 2-hydroxy-3-oxosuccinate + NADH + H(+) [RHEA:16457]
